LPS lipid A biosynthesis in Brachybacterium avium

Class: Bacterial outer membrane biogenesis. Proteins placed by automatic annotation (unreviewed entries).

Member: glucosamine-1-phosphate N-acetyltransferase (EC 2.3.1.157); UDP-N-acetylglucosamine diphosphorylase (EC 2.7.7.23). Genes: glmU (CFK39_14615, A0A220UF57)
  alpha-D-glucosamine 1-phosphate + acetyl-CoA = N-acetyl-alpha-D-glucosamine 1-phosphate + CoA + H(+) [RHEA:13725]
  N-acetyl-alpha-D-glucosamine 1-phosphate + UTP + H(+) = UDP-N-acetyl-alpha-D-glucosamine + diphosphate [RHEA:13509]
